Pathway: Biosynthesis of various antibiotics - Jatrophihabitans cynanchi
KEGG pathway jcy00998
Organism: Jatrophihabitans cynanchi (Prokaryotes > Bacteria > Actinomycetota > Jatrophihabitans)
Projected from a reference pathway through KEGG orthologs, so not all of it need apply to this organism.
Only part of this genome's gene assignments is listed here.
Class: Metabolism > Biosynthesis of other secondary metabolites

Reactions:
* L-Dihydroanticapsin => L-Anticapsin. L-Dihydroanticapsin + NAD+ <=> L-Anticapsin + NADH + H+ (R10917, EC 1.1.1.385). Catalysed by dihydroanticapsin dehydrogenase: M6B22_06160.
